A KEGG organism pathway
Organism: Pseudescherichia vulneris (Prokaryotes > Bacteria > Enterobacteria > Pseudescherichia)
Derived from the reference map by orthology, which does not show that the pathway is active here.
Only part of this genome's gene assignments is listed here.

[Reaction sequence 1]
1. GTP => 2,5-Diamino-6-(5-phospho-D-ribosylamino)pyrimidin-4(3H)-one. GTP + 4 H2O <=> Formate + 2,5-Diamino-6-(5-phospho-D-ribosylamino)pyrimidin-4(3H)-one + 2 Orthophosphate (R00425, EC 3.5.4.25). Catalysed by GTP cyclohydrolase II: ribA (LMA04_01290).
2. 2,5-Diamino-6-(5-phospho-D-ribosylamino)pyrimidin-4(3H)-one => 5-Amino-6-(5'-phosphoribosylamino)uracil. 2,5-Diamino-6-(5-phospho-D-ribosylamino)pyrimidin-4(3H)-one + H2O <=> 5-Amino-6-(5'-phosphoribosylamino)uracil + Ammonia (R03459, EC 3.5.4.26). Catalysed by diaminohydroxyphosphoribosylaminopyrimidine deaminase / 5-amino-6-(5-phosphoribosylamino)uracil reductase: ribD (LMA04_07600).
3. 5-Amino-6-(5'-phosphoribosylamino)uracil => 5-Amino-6-(5'-phospho-D-ribitylamino)uracil. 5-Amino-6-(5'-phospho-D-ribitylamino)uracil + NADP+ <=> 5-Amino-6-(5'-phosphoribosylamino)uracil + NADPH + H+ (R03458, EC 1.1.1.193). Catalysed by diaminohydroxyphosphoribosylaminopyrimidine deaminase / 5-amino-6-(5-phosphoribosylamino)uracil reductase: ribD.
4. 5-Amino-6-(5'-phospho-D-ribitylamino)uracil => 5-Amino-6-(1-D-ribitylamino)uracil. 5-Amino-6-(5'-phospho-D-ribitylamino)uracil + H2O <=> 5-Amino-6-(1-D-ribitylamino)uracil + Orthophosphate (R07280, EC 3.1.3.104). Catalysed by FMN hydrolase / 5-amino-6-(5-phospho-D-ribitylamino)uracil phosphatase: yigB (LMA04_13275).
5. New starting compound: D-Ribulose 5-phosphate => L-3,4-Dihydroxybutan-2-one 4-phosphate. D-Ribulose 5-phosphate <=> L-3,4-Dihydroxybutan-2-one 4-phosphate + Formate (R07281, EC 4.1.99.12). Catalysed by 3,4-dihydroxy 2-butanone 4-phosphate synthase: ribB (LMA04_09455).
6. 5-Amino-6-(1-D-ribitylamino)uracil + L-3,4-Dihydroxybutan-2-one 4-phosphate => 6,7-Dimethyl-8-(D-ribityl)lumazine. 5-Amino-6-(1-D-ribitylamino)uracil + L-3,4-Dihydroxybutan-2-one 4-phosphate <=> 6,7-Dimethyl-8-(D-ribityl)lumazine + 2 H2O + Orthophosphate (R04457, EC 2.5.1.78). Catalysed by 6,7-dimethyl-8-ribityllumazine synthase: ribE (LMA04_07595).
7. 6,7-Dimethyl-8-(D-ribityl)lumazine => Riboflavin. 2 6,7-Dimethyl-8-(D-ribityl)lumazine <=> Riboflavin + 5-Amino-6-(1-D-ribitylamino)uracil (R00066, EC 2.5.1.9). Catalysed by riboflavin synthase: LMA04_03405.
8. Riboflavin => FMN. ATP + Riboflavin <=> ADP + FMN (R00549, EC 2.7.1.26). Catalysed by riboflavin kinase / FMN adenylyltransferase: ribF (LMA04_15485).
9. FMN => FAD. ATP + FMN <=> Diphosphate + FAD (R00161, EC 2.7.7.2). Catalysed by riboflavin kinase / FMN adenylyltransferase: ribF.

[Further reactions]
- FMN => Riboflavin. FMN + H2O <=> Riboflavin + Orthophosphate (R00548, EC 3.1.3.102, 3.1.3.2). Catalysed by acid phosphatase (class B): aphA (LMA04_14015); FMN hydrolase / 5-amino-6-(5-phospho-D-ribitylamino)uracil phosphatase: yigB.
- Riboflavin => Reduced riboflavin. Reduced riboflavin + NADP+ <=> Riboflavin + NADPH + H+ (R05707, EC 1.5.1.41). Catalysed by NAD(P)H-flavin reductase: fre (LMA04_13450).
- FMN => Reduced FMN. Reduced FMN + NAD+ <=> FMN + NADH + H+ (R05705, EC 1.5.1.41). Catalysed by NAD(P)H-flavin reductase: fre.
- Dimethylallyl phosphate + Reduced FMN => Prenylated FMNH2. Dimethylallyl phosphate + Reduced FMN <=> Prenylated FMNH2 + Orthophosphate (R11225, EC 2.5.1.129). Catalysed by flavin prenyltransferase: LMA04_18880.
- Riboflavin => Reduced riboflavin. Reduced riboflavin + NAD+ <=> Riboflavin + NADH + H+ (R09750, EC 1.5.1.41). Catalysed by NAD(P)H-flavin reductase: fre.
- Dimethylallyl diphosphate => Dimethylallyl phosphate. Dimethylallyl diphosphate + H2O <=> Dimethylallyl phosphate + Orthophosphate (R12896, EC 3.6.1.-). Catalysed by ADP-ribose diphosphatase: nudF (LMA04_09425).
- Prenol => Dimethylallyl phosphate. Prenol + ATP <=> Dimethylallyl phosphate + ADP (R12897, EC 2.7.1.-). Catalysed by hydroxyethylthiazole kinase: thiM (LMA04_19615).

Name of this pathway: Riboflavin metabolism - Pseudescherichia vulneris
KEGG pathway pvj00740
Class: Metabolism > Metabolism of cofactors and vitamins

[Modules complete in this genome]
- Riboflavin biosynthesis, plants and bacteria, GTP => riboflavin/FMN/FAD (M00125)
